# Protein homeostasis > protein quality control > smallHsp holdase chaperone activities > class-ER protein

Organism: Panicum hallii
Source: MapMan bin assignment (PLAZA 5.0)

Genes assigned to this bin (2):
- Pahal.8G069500
- Pahal.7G164400

Identifier: 19.1.8.12
Parent bin: Protein homeostasis > protein quality control > smallHsp holdase chaperone activities
